Pathway: Carbon fixation in photosynthetic organisms - Halomonas litopenaei
KEGG pathway hlb00710
Organism: Halomonas litopenaei (Prokaryotes > Bacteria > other Gammaproteobacteria > Halomonas)
Projected from a reference pathway through KEGG orthologs, so not all of it need apply to this organism.
Only part of this genome's gene assignments is listed here.
Class: Metabolism > Energy metabolism

## Reactions
D-Ribose 5-phosphate <=> D-Ribulose 5-phosphate (R01056, EC 5.3.1.6). Catalysed by ribose 5-phosphate isomerase A: rpiA (ACS8MR_00285).
Phosphoenolpyruvate => Oxaloacetate. Orthophosphate + Oxaloacetate <=> H2O + Phosphoenolpyruvate + CO2 (R00345, EC 4.1.1.31). Catalysed by phosphoenolpyruvate carboxylase: ppc (ACS8MR_08260).
